Glycosylphosphatidylinositol-anchor biosynthesis in Pseudomonas savastanoi pv. phaseolicola 1448A

Class: Glycolipid biosynthesis. Proteins placed by automatic annotation (unreviewed entries).

Other members. Genes: PSPPH_0522 (Q48P45)
